A KEGG organism pathway
Organism: Pseudodesulfovibrio profundus (Prokaryotes > Bacteria > Thermodesulfobacteriota > Pseudodesulfovibrio)
Projected from a reference pathway through KEGG orthologs, so not all of it need apply to this organism.

Reaction sequence 1:
(1) Siroheme => 12,18-Didecarboxysiroheme. Siroheme <=> 12,18-Didecarboxysiroheme + 2 CO2 (R12000, EC 4.1.1.111). Catalysed by siroheme decarboxylase: DPRO_4011, DPRO_1658.
(2) 12,18-Didecarboxysiroheme <=> Fe-coproporphyrin III (R12001). Catalysed by Fe-coproporphyrin III synthase: DPRO_4014.
(3) Fe-coproporphyrin III => Heme. Fe-coproporphyrin III + 2 S-Adenosyl-L-methionine <=> Heme + 2 CO2 + 2 5'-Deoxyadenosine + 2 L-Methionine (R12002, EC 1.3.98.6). Catalysed by AdoMet-dependent heme synthase: albA (DPRO_4012).

Reaction sequence 2 (genes listed for only part of it):
(1) Uroporphyrinogen III => Precorrin 2. 2 S-Adenosyl-L-methionine + Uroporphyrinogen III <=> 2 S-Adenosyl-L-homocysteine + Precorrin 2 (R03194, EC 2.1.1.107). Catalysed by uroporphyrinogen III methyltransferase / synthase: DPRO_2471.
(2) Precorrin 2 => Sirohydrochlorin. Precorrin 2 + NAD+ <=> Sirohydrochlorin + NADH + H+ (R03947, EC 1.3.1.76). Catalysed by precorrin-2 dehydrogenase: cysG (DPRO_0399).
(3) Sirohydrochlorin => Cobalt-sirohydrochlorin. Sirohydrochlorin + Cobalt ion <=> Cobalt-sirohydrochlorin + 2 H+ (R05807, EC 4.99.1.3). Catalysed by sirohydrochlorin cobaltochelatase: cbiKc (DPRO_3922), DPRO_3927.
(4) Cobalt-sirohydrochlorin => Cobalt-factor III. Cobalt-sirohydrochlorin + S-Adenosyl-L-methionine <=> Cobalt-factor III + S-Adenosyl-L-homocysteine (R05808, EC 2.1.1.151). Catalysed by precorrin-2/cobalt-factor-2 C20-methyltransferase: DPRO_3923.
(5) Cobalt-factor III => Cobalt-precorrin 4. S-Adenosyl-L-methionine + Cobalt-factor III + Reduced acceptor <=> S-Adenosyl-L-homocysteine + Cobalt-precorrin 4 + Acceptor (R11580, EC 2.1.1.272). Catalysed by precorrin-3B C17-methyltransferase / cobalt-factor III methyltransferase: DPRO_2370.
(6) Cobalt-precorrin 4 => Cobalt-precorrin 5A. Cobalt-precorrin 4 + S-Adenosyl-L-methionine <=> Cobalt-precorrin 5A + S-Adenosyl-L-homocysteine (R05810, EC 2.1.1.271). Catalysed by precorrin-4/cobalt-precorrin-4 C11-methyltransferase: cbiF (DPRO_2510).
(7) Cobalt-precorrin 5A => Cobalt-precorrin 5B. Cobalt-precorrin 5A + H2O <=> Cobalt-precorrin 5B + Acetaldehyde (R07772, EC 3.7.1.12). Catalysed by cobalt-precorrin 5A hydrolase: DPRO_2369.
(8) Cobalt-precorrin 5B => Cobalt-precorrin 6. Cobalt-precorrin 5B + S-Adenosyl-L-methionine <=> Cobalt-precorrin 6 + S-Adenosyl-L-homocysteine (R07773, EC 2.1.1.195). Catalysed by cobalt-precorrin-5B (C1)-methyltransferase: cbiD (DPRO_1662).
(9) Cobalt-precorrin 6 => Cobalt-dihydro-precorrin 6. Reaction R05812. No gene is listed for this step.
(10) Cobalt-dihydro-precorrin 6 => Cobalt-precorrin 7. Cobalt-dihydro-precorrin 6 + S-Adenosyl-L-methionine <=> Cobalt-precorrin 7 + S-Adenosyl-L-homocysteine + CO2 (R07774, EC 2.1.1.196). Catalysed by precorrin-6B C5,15-methyltransferase / cobalt-precorrin-6B C5,C15-methyltransferase: DPRO_2380.
(11) Cobalt-precorrin 7 => Cobalt-precorrin 8. Cobalt-precorrin 7 + S-Adenosyl-L-methionine <=> Cobalt-precorrin 8 + S-Adenosyl-L-homocysteine (R07775, EC 2.1.1.289). Catalysed by precorrin-6B C5,15-methyltransferase / cobalt-precorrin-6B C5,C15-methyltransferase: DPRO_2380.
(12) Cobalt-precorrin 8 <=> Cobyrinate (R05814, EC 5.4.99.60). Catalysed by precorrin-8X/cobalt-precorrin-8 methylmutase: cbiC (DPRO_1068).
(13) Cobyrinate => Cob(II)yrinate a,c diamide. Cobyrinate + 2 L-Glutamine + 2 ATP + 2 H2O <=> Cob(II)yrinate a,c diamide + 2 L-Glutamate + 2 ADP + 2 Orthophosphate (R05815, EC 6.3.5.11). Catalysed by cobyrinic acid a,c-diamide synthase: cbiA (DPRO_1443), cbiA (DPRO_2481).

Reaction sequence 3 (genes listed for only part of it):
(1) Cob(II)yrinate a,c diamide => Adenosyl cobyrinate a,c diamide. Reaction R12184. No gene is listed for this step.
(2) Adenosyl cobyrinate a,c diamide => Adenosyl cobyrinate hexaamide. Adenosyl cobyrinate a,c diamide + 4 L-Glutamine + 4 ATP + 4 H2O <=> Adenosyl cobyrinate hexaamide + 4 L-Glutamate + 4 Orthophosphate + 4 ADP (R05225, EC 6.3.5.10). Catalysed by adenosylcobyric acid synthase: cobDQ (DPRO_2597).
(3) Adenosyl cobyrinate hexaamide => Adenosyl cobinamide. ATP + Adenosyl cobyrinate hexaamide + (R)-1-Aminopropan-2-ol <=> ADP + Orthophosphate + Adenosyl cobinamide (R07302, EC 6.3.1.10). Catalysed by adenosylcobinamide-phosphate synthase: cobD (DPRO_0365).
(4) Adenosyl cobinamide => Adenosyl cobinamide phosphate. Adenosyl cobinamide + ATP <=> Adenosyl cobinamide phosphate + ADP (R05221, EC 2.7.1.156). Catalysed by adenosylcobinamide kinase / adenosylcobinamide-phosphate guanylyltransferase: cobP (DPRO_2901). Alternatively: Adenosyl cobinamide + GTP <=> Adenosyl cobinamide phosphate + GDP (R06558, EC 2.7.1.156). Catalysed by adenosylcobinamide kinase / adenosylcobinamide-phosphate guanylyltransferase: cobP.
* Alternative to steps 3-4: Adenosyl cobyrinate hexaamide => Adenosyl cobinamide phosphate. Adenosyl cobyrinate hexaamide + D-1-Aminopropan-2-ol O-phosphate + ATP <=> Adenosyl cobinamide phosphate + ADP + Orthophosphate (R06529, EC 6.3.1.10). Catalysed by adenosylcobinamide-phosphate synthase: cobD.
(5) Adenosyl cobinamide phosphate => Adenosine-GDP-cobinamide. Adenosyl cobinamide phosphate + GTP <=> Adenosine-GDP-cobinamide + Diphosphate (R05222, EC 2.7.7.62). Catalysed by adenosylcobinamide kinase / adenosylcobinamide-phosphate guanylyltransferase: cobP.
(6) New starting compound: Dimethylbenzimidazole => N1-(5-Phospho-alpha-D-ribosyl)-5,6-dimethylbenzimidazole. Nicotinate D-ribonucleotide + Dimethylbenzimidazole <=> Nicotinate + N1-(5-Phospho-alpha-D-ribosyl)-5,6-dimethylbenzimidazole + H+ (R04148, EC 2.4.2.21). Catalysed by nicotinate-nucleotide--dimethylbenzimidazole phosphoribosyltransferase: cobT (DPRO_2657).
(7) N1-(5-Phospho-alpha-D-ribosyl)-5,6-dimethylbenzimidazole => alpha-Ribazole. Reaction R04594. No gene is listed for this step.
(8) Adenosine-GDP-cobinamide + alpha-Ribazole => Cobamide coenzyme. Cobamide coenzyme + GMP <=> Adenosine-GDP-cobinamide + alpha-Ribazole (R05223, EC 2.7.8.26). Catalysed by adenosylcobinamide-GDP ribazoletransferase: cobS (DPRO_2630).

Reaction sequence 4 (genes listed for only part of it):
(1) Uroporphyrinogen III => Precorrin 2. Reaction R03194 (DPRO_2471), as in step 1 of reaction sequence 2.
(2) Precorrin 2 => Precorrin 3A. S-Adenosyl-L-methionine + Precorrin 2 <=> S-Adenosyl-L-homocysteine + Precorrin 3A + H+ (R03948, EC 2.1.1.130). Catalysed by precorrin-2/cobalt-factor-2 C20-methyltransferase: DPRO_3923.
(3) Precorrin 3A => Precorrin 3B. Reaction R05217. No gene is listed for this step.
(4) Precorrin 3B => Precorrin 4. S-Adenosyl-L-methionine + Precorrin 3B <=> S-Adenosyl-L-homocysteine + Precorrin 4 (R05180, EC 2.1.1.131). Catalysed by precorrin-3B C17-methyltransferase / cobalt-factor III methyltransferase: DPRO_2370.
(5) Precorrin 4 => Precorrin 5. S-Adenosyl-L-methionine + Precorrin 4 <=> S-Adenosyl-L-homocysteine + Precorrin 5 (R05181, EC 2.1.1.133). Catalysed by precorrin-4/cobalt-precorrin-4 C11-methyltransferase: cbiF.
(6) Precorrin 5 => Precorrin 6X. Reaction R05219. No gene is listed for this step.
(7) Precorrin 6X => Precorrin 6Y. Reaction R05150. No gene is listed for this step.
(8) Precorrin 6Y => Precorrin 8X. 2 S-Adenosyl-L-methionine + Precorrin 6Y <=> 2 S-Adenosyl-L-homocysteine + Precorrin 8X + CO2 (R05149, EC 2.1.1.132). Catalysed by precorrin-6B C5,15-methyltransferase / cobalt-precorrin-6B C5,C15-methyltransferase: DPRO_2380.
(9) Precorrin 8X <=> Hydrogenobyrinate (R05177, EC 5.4.99.61). Catalysed by precorrin-8X/cobalt-precorrin-8 methylmutase: cbiC.
(10) Hydrogenobyrinate => Hydrogenobyrinate a,c diamide. Hydrogenobyrinate + 2 L-Glutamine + 2 ATP + 2 H2O <=> Hydrogenobyrinate a,c diamide + 2 Orthophosphate + 2 L-Glutamate + 2 ADP (R05224, EC 6.3.5.9). Catalysed by cobyrinic acid a,c-diamide synthase: cbiA.
(11) Hydrogenobyrinate a,c diamide => Cob(II)yrinate a,c diamide. Hydrogenobyrinate a,c diamide + Cobalt ion + ATP + H2O <=> Cob(II)yrinate a,c diamide + Orthophosphate + ADP + H+ (R05227, EC 6.6.1.2). Catalysed by cobaltochelatase CobS: DPRO_1269, DPRO_2068, DPRO_3068.

Reaction sequence 5 (genes listed for only part of it):
(1) L-Glutamyl-tRNA(Glu) => (S)-4-Amino-5-oxopentanoate. L-Glutamyl-tRNA(Glu) + NADPH + H+ <=> (S)-4-Amino-5-oxopentanoate + tRNA(Glu) + NADP+ (R04109, EC 1.2.1.70). Catalysed by glutamyl-tRNA reductase: hemA (DPRO_0397).
(2) (S)-4-Amino-5-oxopentanoate => 5-Aminolevulinate. 5-Aminolevulinate <=> (S)-4-Amino-5-oxopentanoate (R02272, EC 5.4.3.8). Catalysed by glutamate-1-semialdehyde 2,1-aminomutase: hemL (DPRO_1657).
(3) 5-Aminolevulinate => Porphobilinogen. 2 5-Aminolevulinate <=> Porphobilinogen + 2 H2O (R00036, EC 4.2.1.24). Catalysed by porphobilinogen synthase: hemB (DPRO_4013).
(4) Porphobilinogen => Hydroxymethylbilane. 4 Porphobilinogen + H2O <=> Hydroxymethylbilane + 4 Ammonia (R00084, EC 2.5.1.61). Catalysed by hydroxymethylbilane synthase: hemC (DPRO_2616).
(5) Hydroxymethylbilane => Uroporphyrinogen III. Hydroxymethylbilane <=> Uroporphyrinogen III + H2O (R03165, EC 4.2.1.75). Catalysed by uroporphyrinogen III methyltransferase / synthase: DPRO_2471.
(6) Uroporphyrinogen III => Precorrin 2. Reaction R03194 (DPRO_2471), as in step 1 of reaction sequence 2.
(7) Precorrin 2 => Sirohydrochlorin. Reaction R03947 (cysG), as in step 2 of reaction sequence 2.
(8) Sirohydrochlorin => Siroheme. Reaction R02864. No gene is listed for this step.

Further reactions:
* L-Glutamate => L-Glutamyl-tRNA(Glu). tRNA(Glu) + L-Glutamate + ATP <=> L-Glutamyl-tRNA(Glu) + Diphosphate + AMP (R05578, EC 6.1.1.17). Catalysed by glutamyl-tRNA synthetase: gltX (DPRO_2674).
* Fe2+ => Fe3+. Oxygen + 4 Fe2+ + 4 H+ <=> 4 Fe3+ + 2 H2O (R00078, EC 1.16.3.1). Catalysed by bacterioferritin: bfr (DPRO_1834).
* Heme => Heme O. Heme + H2O + trans,trans-Farnesyl diphosphate <=> Heme O + Diphosphate (R07411, EC 2.5.1.141). Catalysed by heme o synthase: DPRO_2395.

Compounds on the reference map, across all species:
L-Glutamate; Heme; Glycine; L-Threonine; Cobamide coenzyme; 5-Aminolevulinate; Bilirubin; Biliverdin; Cytochrome c; Cob(II)alamin; Siroheme; Cob(I)alamin; Porphobilinogen; Aquacob(III)alamin; Hydroxymethylbilane; Uroporphyrinogen III; Protoporphyrinogen IX; Hemoglobin; Chlorophyllide; Protoporphyrin; Precorrin 2; Uroporphyrin III; 4,5-Dioxopentanoate; Cyanocobalamin; Protochlorophyllide; L-Glutamyl-tRNA(Glu); Transferrin[Fe(II)]2; Dimethylbenzimidazole; Transferrin[Fe(III)]2; (R)-1-Aminopropan-2-ol; Coproporphyrinogen III; Aminoimidazole ribotide; Magnesium protoporphyrin; (S)-4-Amino-5-oxopentanoate; D-1-Aminopropan-2-ol O-phosphate; Magnesium protoporphyrin monomethyl ester; N1-(5-Phospho-alpha-D-ribosyl)-5,6-dimethylbenzimidazole; Chlorophyll a; Chlorophyll b; Uroporphyrinogen I; Uroporphyrin I; Coproporphyrinogen I; Coproporphyrin I; Coproporphyrin III; Precorrin 3A; Cobyrinate; Cobinamide; alpha-Ribazole; Coenzyme F430; Sirohydrochlorin; Apoferritin; Apotransferrin; Oxyhemoglobin; Myoglobin; Cytochrome a; Catalase; Peroxidase; (3Z)-Phycocyanobilin; Bilirubin beta-diglucuronide; L-Urobilinogen; I-Urobilinogen; D-Urobilinogen; L-Urobilin; Urobilin; D-Urobilin; Pheophytin a; Bacteriopheophytin; (3Z)-Phycoerythrobilin; (3Z)-Phytochromobilin; Precorrin 6Y; Precorrin 6X; Hydrogenobyrinate; Precorrin 3B; Precorrin 4; Precorrin 8X; Precorrin 5; Hydrogenobyrinate a,c diamide; Cob(II)yrinate a,c diamide; Cob(I)yrinate a,c diamide; Adenosyl cobyrinate a,c diamide; Adenosyl cobyrinate hexaamide; Adenosyl cobinamide; Adenosyl cobinamide phosphate; Adenosine-GDP-cobinamide; Bacteriochlorophyll a; Bacteriochlorophyll b; Cobalt-sirohydrochlorin; Cobalt-precorrin 4; Cobalt-precorrin 6; Cobalt-dihydro-precorrin 6; Cobalt-precorrin 8; 15,16-Dihydrobiliverdin; 13(1)-Hydroxy-magnesium-protoporphyrin IX 13-monomethyl ester; 13(1)-Oxo-magnesium-protoporphyrin IX 13-monomethyl ester; Divinylprotochlorophyllide; Divinyl chlorophyllide a; Divinylchlorophyll a; Zn-Bacteriochlorophyll a; L-Threonine O-3-phosphate; Fe2+; Fe3+; Heme A; Heme O; Cobalt-precorrin 5A; Cobalt-precorrin 5B; Cobalt-precorrin 7; 7(1)-Hydroxychlorophyllide a; Chlorophyllide b; Cobalt-factor III; Pheophorbide a; Red chlorophyll catabolite; Pyropheophorbide a; Primary fluorescent chlorophyll catabolite; 7(1)-Hydroxychlorophyll a; 3-Vinylbacteriochlorophyllide a; 3-Hydroxyethylbacteriochlorophyllide a; 3-Hydroxyethylchlorophyllide a; Bacteriochlorophyllide a; Bacteriochlorophyllide b; 8-Ethyl-12-methyl-3-vinylbacteriochlorophyllide d; Bacteriochlorophyllide d; Bacteriochlorophyllide c; Bacteriochlorophyll d; Bacteriochlorophyll c; Ferritin; 5-Oxo-delta-bilirubin; Geranylgeranyl bacteriochlorophyllide a; Fe-coproporphyrin III; 8,12-Diethyl-3-vinylbacteriochlorophyllide d; 12-Ethyl-8-propyl-3-vinylbacteriochlorophyllide d; 12-Ethyl-8-isobutyl-3-vinylbacteriochlorophyllide d; 8-Ethyl-12-methylbacteriochlorophyllide d; 8,12-Diethylbacteriochlorophyllide d; 12-Ethyl-8-propylbacteriochlorophyllide d; 12-Ethyl-8-isobutylbacteriochlorophyllide d; Geranylgeranyl bacteriochlorophyllide b; Nickel-sirohydrochlorin; Nickel-sirohydrochlorin a,c-diamide; 15,17(3)-Seco-F430-17(3)-acid; Bacteriochlorophyllide e; Biliverdin-IX-delta; Biliverdin-IX-beta; 5-Hydroxybenzimidazole; 12,18-Didecarboxysiroheme; Dihydro-heme d1; Heme d1; 5-Methoxybenzimidazole; 5-Methoxy-6-methylbenzimidazole

This pathway is Porphyrin metabolism - Pseudodesulfovibrio profundus.
KEGG pathway pprf00860
Class: Metabolism > Metabolism of cofactors and vitamins

Porphyrins are a group of chemical compounds with the backbone ring structure consisting of four linked pyrrole units. Metal complexes of porphyrins, as well as those of corrinoids with the one-carbon shorter ring structure, play important biological roles. They include iron-containing heme, magnesium-containing chlorophyll, nickel-containing coenzyme F430 and cobalt-containing cobamide (such as vitamin B12 coenzyme) as shown in this map.

Modules complete in this genome:
* Heme biosynthesis, archaea, siroheme => heme (M00847)

Related pathways:
* Purine metabolism; Alanine, aspartate and glutamate metabolism; Glycine, serine and threonine metabolism; Riboflavin metabolism
